Organism: Canis familiaris

Inferred computationally, by protein orthology, from the curated human pathway; names of forms and residue numbers follow that pathway's proteins.

Steps (the source gives no order; links and order are inferred where one step's product is used by another):

1. PFKFKB dimer phosphorylates Fru(6)P
Fru(6)P + ATP → H+ + D-Fructose 2,6-bisphosphate + ADP
Compartment: cytosol
Enzyme or catalyst: PFKFB dimers, 6-phosphofructo-2-kinase activity (active unit: PFKFB monomers) (EC 2.7.1.105)
Activated by: D-Fructose 2,6-bisphosphate
Where:
  Fru(6)P = beta-D-fructofuranose 6-phosphate(2-)
  D-Fructose 2,6-bisphosphate = beta-D-fructofuranose 2,6-bisphosphate(4-)
  PFKFB dimers = any of PFKFB1 dimer, PFKFB2 dimer, PFKFB3 dimer, PFKFB4 dimer
  PFKFB1 dimer = complex of 2 PFKFB1
  PFKFB2 dimer = complex of 2 PFKFB2
  PFKFB3 dimer = complex of 2 PFKFB3
  PFKFB4 dimer = complex of 2 PFKFB4
References, PMID: 10095107, 2837207, 3052289, 9464277, 15896703, 7574501
Follows, from another pathway: GPI dimer isomerizes G6P
Leads to: step 2

2. PFKFKB dimer dephosphorylates fructose 2,6-bisphosphate
H2O + D-Fructose 2,6-bisphosphate → Fru(6)P + Pi
Compartment: cytosol
Enzyme or catalyst: p-PFKFB1 dimer, fructose-2,6-bisphosphate 2-phosphatase activity (EC 3.1.3.46)
Where:
  p-PFKFB1 dimer = complex of 2 p-S33-PFKFB1
  p-S33-PFKFB1: with O-phospho-L-serine at 33
References, PMID: 7574501
Leads to: step 1

Participating genes (4): PFKFB1, PFKFB2, PFKFB3, PFKFB4

Name of the pathway: Regulation of glycolysis by fructose 2,6-bisphosphate metabolism
Reactome R-CFA-9634600; GO: obsolete regulation of glycolytic process through fructose-6-phosphate (GO:1904538)

Parent pathway: Glycolysis

References, PMID: 7574501